UMP biosynthesis via salvage pathway in Halarcobacter anaerophilus

Class: Pyrimidine metabolism. Proteins placed by automatic annotation (unreviewed entries).

Sub-pathway: UMP from uracil
Step 1 of 1: uracil phosphoribosyltransferase (EC 2.4.2.9). Genes: upp (CRV06_01540, A0A4Q0Y7E5)
  UMP + diphosphate = 5-phospho-alpha-D-ribose 1-diphosphate + uracil [RHEA:13017]
